A KEGG organism pathway
Organism: Shouchella lehensis (Prokaryotes > Bacteria > Bacilli > Shouchella)
The steps and any description are KEGG's general ones. This genome's genes are matched to them by orthology.

Reactions
  Formaldehyde => Formate. Formaldehyde + NAD+ + H2O <=> Formate + NADH + H+ (R00604, EC 1.2.1.46). Catalysed by glutathione-independent formaldehyde dehydrogenase: BleG1_0266.
  Chloroacetaldehyde => Chloroacetic acid. Chloroacetaldehyde + NAD+ + H2O <=> Chloroacetic acid + NADH + H+ (R05286, EC 1.2.1.3). Catalysed by aldehyde dehydrogenase (NAD+): BleG1_3881, BleG1_1169.
  trans-3-Chloro-2-propene-1-ol => trans-3-Chloroallyl aldehyde. trans-3-Chloro-2-propene-1-ol + NAD+ <=> trans-3-Chloroallyl aldehyde + NADH + H+ (R05233, EC 1.1.1.1). Catalysed by S-(hydroxymethyl)glutathione dehydrogenase / alcohol dehydrogenase: BleG1_0250.
  trans-3-Chloroallyl aldehyde => trans-3-Chloroacrylic acid. trans-3-Chloroallyl aldehyde + H2O <=> trans-3-Chloroacrylic acid + 2 H+ (R05237, EC 1.2.1.3). Catalysed by aldehyde dehydrogenase (NAD+): BleG1_3881, BleG1_1169.
  cis-3-Chloro-2-propene-1-ol => cis-3-Chloroallyl aldehyde. cis-3-Chloro-2-propene-1-ol + NAD+ <=> cis-3-Chloroallyl aldehyde + NADH + H+ (R05234, EC 1.1.1.1). Catalysed by S-(hydroxymethyl)glutathione dehydrogenase / alcohol dehydrogenase: BleG1_0250.
  cis-3-Chloroallyl aldehyde => cis-3-Chloroacrylic acid. cis-3-Chloroallyl aldehyde + H2O <=> cis-3-Chloroacrylic acid + 2 H+ (R05238, EC 1.2.1.3). Catalysed by aldehyde dehydrogenase (NAD+): BleG1_3881, BleG1_1169.

This pathway is Chloroalkane and chloroalkene degradation - Shouchella lehensis.
KEGG pathway ble00625
Class: Metabolism > Xenobiotics biodegradation and metabolism
